Vancomycin resistance - Runella sp. SP2
KEGG pathway rup01502
Organism: Runella sp. SP2 (Prokaryotes > Bacteria > Bacteroidota > Runella)
Projected from a reference pathway through KEGG orthologs, so not all of it need apply to this organism.
Class: Human Diseases > Drug resistance: antimicrobial

Vancomycin (VCM) is a glycopeptide antibiotic agent that inhibits the synthesis of peptidolgycan in the production of bacterial cell walls. It is active in most Gram-positive bacteria and acts by binding to the D-Ala-D-Ala C-terminus of pentapeptide, thus blocking the addition of subunits to the peptidoglycan backbone. The resistance to VCM was first described among enterococci in the late 1980s in Europe. Subsequently, vancomycin-resistant enteococci (VRE) have been observed in many countries. The genes encoding resistance are carried on plasmids that can tranfer themselves from cell to cell and on tranponsons that can jump from plamids to the chromosome. Up to now, at least six resistance operon types are characterized, namely VanA, VanB, VanC, VanD, VanE and VanG. The VanA and VanB operons are detected on plasmids or in the chromosome, whereas the rest are found in the chromosome. In addition, Streptomyces, which is non-pathogenic, non-glycopeptide-producing actinomycete, also shows high-level resistance to VCM. In Streptomyces, novel genes (vanK and vanJ) are characterized with no counterparts found in the resistance clusters of pathogenic bacteria. The expression of vancomycin resistance pathway is induced by the VanS-VanR two component system, and D-Ala-D-Lac or D-Ala-D-Ser dipsipeptides are formed in place of D-Ala-D-Ala dipeptide. Thus, VCM cannot bind to pentadepsipeptide[D-Lac] or pentadepsipeptide[D-Ser]. The D-Ala-D-Lac variation shows high levels of resistance to VCM, especially in VanA type, wheras the D-Ala-D-Ser variation shows low levels of resistance. The modified pepidoglycan can interact with cross-linking enzymes (PBPs), thus cell wall is successfully formed.

[Genes]
* DTQ70_26875: peptidase M15 [K08641; EC 3.4.13.22]
* DTQ70_00370: D-alanine--D-alanine ligase [K01921; EC 6.3.2.4]
* DTQ70_02915: bifunctional UDP-N-acetylmuramoyl-tripeptide:D-alanyl-D-alanine ligase/alanine racemase [K01798; EC 5.1.1.1, 6.3.2.10]
* DTQ70_19365: UDP-N-acetylmuramoyl-tripeptide--D-alanyl-D-alanine ligase [K01929; EC 6.3.2.10]
* DTQ70_22575: phospho-N-acetylmuramoyl-pentapeptide-transferase [K01000; EC 2.7.8.13]
* murG (DTQ70_23580): undecaprenyldiphospho-muramoylpentapeptide beta-N-acetylglucosaminyltransferase [K02563; EC 2.4.1.227]
